A KEGG organism pathway
Organism: Alosa sapidissima (American shad) (Eukaryotes > Animals > Fishes > other Teleostei)
Derived from the reference map by orthology, which does not show that the pathway is active here.

## Genes
* eef1a1a (121685092): elongation factor 1-alpha [K03231]
* eef1a1l3 (121688761): elongation factor 1-alpha [K03231]
* 121696113: elongation factor 1-alpha [K03231]
* eef1a1l2 (121696115): elongation factor 1-alpha [K03231]
* eef1a2 (121713755): elongation factor 1-alpha [K03231]
* eef1a1b (121719164): elongation factor 1-alpha [K03231]
* senp2 (121698902): (RefSeq) sentrin-specific protease 2 isoform X1 [K03345; EC 3.4.22.68]
* nmd3 (121684124): 60S ribosomal export protein NMD3 [K07562]
* tprb (121724791): nucleoprotein TPR [K09291]
* ube2ib (121699902): ubiquitin-conjugating enzyme E2 I [K10577]
* 121705850: ubiquitin-conjugating enzyme E2 I [K10577]
* sumo3a (121698351): small ubiquitin-related modifier 3-like [K12160]
* ranbp2 (121688046): E3 SUMO-protein ligase RanBP2 [K12172; EC 2.3.2.-]
* ddx39b (121695320): (RefSeq) DEAD (Asp-Glu-Ala-Asp) box polypeptide 39B [K12812; EC 5.6.2.7]
* acin1b (121689739): apoptotic chromatin condensation inducer in the nucleus [K12875]
* rbm8a (121720420): RNA-binding protein 8A [K12876]
* magoh (121677955): protein mago nashi [K12877]
* thoc1 (121709758): THO complex subunit 1 [K12878]
* thoc3 (121694714): THO complex subunit 3 [K12880]
* alyref (121700278): THO complex subunit 4 [K12881]
* 121718159: THO complex subunit 4 [K12881]
* ncbp1 (121681554): nuclear cap-binding protein subunit 1 [K12882]
* ncbp2 (121678406): nuclear cap-binding protein subunit 2 [K12883]
* eif4a3 (121719507): (RefSeq) eukaryotic initiation factor 4A-III [K13025; EC 5.6.2.7]
* pnn (121693424): pinin [K13114]
* snupn (121723944): snurportin-1 [K13151]
* srrm1 (121692960): serine/arginine repetitive matrix protein 1 [K13171]
* thoc5 (121689375): THO complex subunit 5 [K13174]
* thoc6 (121704591): THO complex subunit 6 [K13175]
* thoc7 (121706815): THO complex subunit 7 [K13176]
* sec13 (121707279): protein transport protein SEC13 [K14004]
* 121682008: nuclear RNA export factor [K14284]
* nxf1b (121708838): nuclear RNA export factor [K14284]
* nxt2 (121695032): NTF2-related export protein 1/2 [K14285]
* xpot (121696837): exportin-T [K14288]
* 121684730: exportin-5 [K14289]
* xpo1b (121685783): exportin-1 [K14290]
* xpo1a (121718563): exportin-1 [K14290]
* phax (121680039): phosphorylated adapter RNA export protein [K14291]
* kpnb1 (121704968): importin subunit beta-1 [K14293]
* pym1 (121714126): partner of Y14 and mago [K14294]
* nup50 (121697534): nuclear pore complex protein Nup50 [K14295]
* nup153 (121695531): nuclear pore complex protein Nup153 [K14296]
* nup98 (121695368): nuclear pore complex protein Nup98-Nup96 [K14297]
* rae1 (121707665): mRNA export factor [K14298]
* seh1l (121695349): nucleoporin SEH1 [K14299]
* nup133 (121719859): nuclear pore complex protein Nup133 [K14300]
* nup107 (121698178): nuclear pore complex protein Nup107 [K14301]
* nup37 (121697768): nuclear pore complex protein Nup37 [K14302]
* nup160 (121723657): nuclear pore complex protein Nup160 [K14303]
* nup85 (121704946): nuclear pore complex protein Nup85 [K14304]
* nup43 (121711462): nuclear pore complex protein Nup43 [K14305]
* nup62l (121693941): nuclear pore complex protein Nup62 [K14306]
* nup58 (121688573): nucleoporin p58/p45 [K14307]
* nup54 (121680611): nuclear pore complex protein Nup54 [K14308]
* nup93 (121723802): nuclear pore complex protein Nup93 [K14309]
* nup205 (121724660): nuclear pore complex protein Nup205 [K14310]
* nup188 (121679594): nuclear pore complex protein Nup188 [K14311]
* nup155 (121698726): nuclear pore complex protein Nup155 [K14312]
* nup35 (121688215): nuclear pore complex protein Nup53 [K14313]
* nup210 (121713492): nuclear pore complex protein Nup210 [K14314]
* 121720530: nuclear pore complex protein Nup210 [K14314]
* ndc1 (121706453): nucleoporin NDC1 [K14315]
* pom121 (121709634): nuclear pore complex protein Nup121 [K14316]
* nup214 (121679831): nuclear pore complex protein Nup214 [K14317]
* rangap1b (121700557): Ran GTPase-activating protein 1 [K14319]
* 121706311: Ran GTPase-activating protein 1 [K14319]
* aaas (121705133): aladin [K14320]
* nup42 (121696138): nucleoporin-like protein 2 [K14321]
* casc3 (121705285): protein CASC3 [K14323]
* sap18 (121688961): histone deacetylase complex subunit SAP18 [K14324]
* upf1 (121711904): (RefSeq) regulator of nonsense transcripts 1 isoform X1 [K14326; EC 5.6.2.5, 5.6.2.3]
* 121724762: regulator of nonsense transcripts 1-like [K14326; EC 5.6.2.5, 5.6.2.3]
* upf2 (121697157): regulator of nonsense transcripts 2 [K14327]
* upf3b (121694666): regulator of nonsense transcripts 3 [K14328]
* upf3a (121698391): regulator of nonsense transcripts 3 [K14328]
* kpna6 (121695296): importin subunit alpha-6/7 [K15042]
* kpna5 (121721206): importin subunit alpha-6/7 [K15042]
* kpna2 (121706193): importin subunit alpha-1/8 [K15043]
* 121718190: importin subunit alpha-1/8 [K15043]
* tnpo3 (121697712): transportin-3 [K15436]
* cse1l (121707360): exportin-2 (importin alpha re-exporter) [K18423]
* xpo7 (121681010): exportin-7 [K18460]
* 121706502: ATP-dependent RNA helicase DDX19B-like [K18655; EC 5.6.2.7]
* ddx19a (121713952): (RefSeq) ATP-dependent RNA helicase DDX19A [K18655; EC 5.6.2.7]
* gle1 (121715146): nucleoporin GLE1 [K18723]
* tnpo2a (121700389): transportin-2 [K18727]
* tnpo2b (121719789): transportin-2 [K18727]
* tnpo1 (121680145): transportin-1 [K18752]
* ipo4 (121688423): importin-4 [K20221]
* ipo5 (121698480): importin-5 [K20222]
* ipo7 (121693952): importin-7 [K20223]
* ipo9 (121706738): importin-9 [K20224]
* tmem33 (121694980): transmembrane protein 33 [K20724]
* kpna4 (121684701): importin subunit alpha-4/3 [K23583]
* kpna3 (121698995): importin subunit alpha-4/3 [K23583]
* kpna1 (121688969): importin subunit alpha-5 [K23940]
* ahctf1 (121692617): protein ELYS [K25129]
* ipo11 (121689900): importin-11 [K25201]
* xpo4 (121688979): exportin-4 [K25203]
* xpo6 (121704661): exportin-6 [K25204]

The pathway described above: Nucleocytoplasmic transport - Alosa sapidissima (American shad)
KEGG pathway asad03013
Class: Genetic Information Processing > Translation

The exchange of molecules between the nucleus and cytoplasm is mediated through nuclear pore complexes (NPCs) embedded in the nuclear envelope. The NPC is composed of highly conserved, distinct structural modules: the inner pore ring, the cytoplasmic and nuclear rings as well as the cytoplasmic filaments and the nuclear basket. Nuclear transport receptors (e.g. importins and exportins) mediate translocation of cargos through the NPC. Cargo proteins harbouring a nuclear export signal (NES) bind to exportins and Ran-GTP to form an export complex in the nucleoplasm. Nuclear export of bulk mRNA is provided by the non-karyopherin transport proteins TAP-p15 in a Ran-GTP-independent manner. Several EJC factors are known to function in mRNA export.
